One subsystem of EMBL GEMs Oceanobacillus rekensis PT 11, a genome-scale metabolic model of Oceanobacillus rekensis PT 11: 3 reactions and 2 genes.
The model file names no subsystems; reactions are grouped by the subsystem or pathway that their identifiers have in BiGG, VMH, KEGG or MetaCyc, so a group may be only a fragment of its pathway.

- Adenosine 5'-phosphosulfate + Reduced thioredoxin -> AMP + 2 H+ + Sulfite + Oxidized thioredoxin in the cytosol. Adenosine 5'-phosphosulfate reductase; (EC 1.8.4.10), encoded by WP_087973185.1.
- Reduced FMN + O2 + Taurine -> Aminoacetaldehyde + FMN + H+ + H2O + Sulfite in the cytosol. FMNH2 dependent monooxygenase, no gene assigned.
- Aminoacetaldehyde + H2O + NAD+ -> Glycine + 2 H+ + NADH in the cytosol. Aminoacetaldehyde oxidation, encoded by WP_087973866.1.

Subsystem: Sulfur metabolism